# Novobiocin biosynthesis - Alkalitalea saponilacus
KEGG pathway asx00401
Organism: Alkalitalea saponilacus (Prokaryotes > Bacteria > Bacteroidota > Alkalitalea)
The steps and any description are KEGG's general ones. This genome's genes are matched to them by orthology.
Only part of this genome's gene assignments is listed here.
Class: Metabolism > Biosynthesis of other secondary metabolites

## Reactions
  L-Tyrosine <=> 3-(4-Hydroxyphenyl)pyruvate. L-Tyrosine + 2-Oxoglutarate <=> 3-(4-Hydroxyphenyl)pyruvate + L-Glutamate (R00734, EC 2.6.1.1, 2.6.1.9). Catalysed by aspartate aminotransferase: CDL62_05340; histidinol-phosphate aminotransferase: hisC (CDL62_05730).
